Organism: Zea mays
Source: MapMan bin assignment (PLAZA 5.0)

Factor (1):
- LOC100193155 (U3 small nucleolar ribonucleoprotein protein IMP3-like)

Factor (1):
LOC100216667

Factor (1):
- LOC100194088 (uncharacterized LOC100194088)

MapMan bin: Protein biosynthesis > ribosome biogenesis > small ribosomal subunit (SSU) > SSU processome > pre-40S ribosomal subunit nuclear assembly > MPP10 module
Identifier: 17.1.3.2.1.1
Parent bin: Protein biosynthesis > ribosome biogenesis > small ribosomal subunit (SSU) > SSU processome > pre-40S ribosomal subunit nuclear assembly
Child terms with annotated genes: Protein biosynthesis > ribosome biogenesis > small ribosomal subunit (SSU) > SSU processome > pre-40S ribosomal subunit nuclear assembly > MPP10 module > assembly factor (Imp3) (1); Protein biosynthesis > ribosome biogenesis > small ribosomal subunit (SSU) > SSU processome > pre-40S ribosomal subunit nuclear assembly > MPP10 module > assembly factor (Imp4) (1); Protein biosynthesis > ribosome biogenesis > small ribosomal subunit (SSU) > SSU processome > pre-40S ribosomal subunit nuclear assembly > MPP10 module > assembly factor (Mpp10) (1)
